A KEGG organism pathway
Organism: Vibrio coralliilyticus RE98 (Prokaryotes > Bacteria > other Gammaproteobacteria > Vibrio)
Genes are placed on KEGG's reference pathway by orthology. The organism may not use every step.

[Reactions]
- 1-Hydroxymethylnaphthalene => 1-Naphthaldehyde. 1-Hydroxymethylnaphthalene + NAD+ <=> 1-Naphthaldehyde + NADH + H+ (R06917, EC 1.1.1.1). Catalysed by S-(hydroxymethyl)glutathione dehydrogenase / alcohol dehydrogenase: IX92_18665; acetaldehyde dehydrogenase / alcohol dehydrogenase: IX92_10295; alcohol dehydrogenase: IX92_21660.
- (2-Naphthyl)methanol => 2-Naphthaldehyde. (2-Naphthyl)methanol + NAD+ <=> 2-Naphthaldehyde + NADH + H+ (R06927, EC 1.1.1.1). Catalysed by S-(hydroxymethyl)glutathione dehydrogenase / alcohol dehydrogenase: IX92_18665; acetaldehyde dehydrogenase / alcohol dehydrogenase: IX92_10295; alcohol dehydrogenase: IX92_21660.

Name of this pathway: Naphthalene degradation - Vibrio coralliilyticus RE98
KEGG pathway vcy00626
Class: Metabolism > Xenobiotics biodegradation and metabolism
